A KEGG organism pathway
Organism: Nautilia sp. PV-1 (Prokaryotes > Bacteria > Campylobacterota > Nautilia)
Derived from the reference map by orthology, which does not show that the pathway is active here.

[Reaction sequence 1]
1. 5-Phospho-alpha-D-ribose 1-diphosphate <=> 1-(5-Phospho-D-ribosyl)-ATP. 1-(5-Phospho-D-ribosyl)-ATP + Diphosphate <=> ATP + 5-Phospho-alpha-D-ribose 1-diphosphate (R01071, EC 2.4.2.17). Catalysed by ATP phosphoribosyltransferase: C3L23_03225.
2. 1-(5-Phospho-D-ribosyl)-ATP => Phosphoribosyl-AMP. 1-(5-Phospho-D-ribosyl)-ATP + H2O <=> Phosphoribosyl-AMP + Diphosphate (R04035, EC 3.6.1.31). Catalysed by phosphoribosyl-AMP cyclohydrolase / phosphoribosyl-ATP pyrophosphohydrolase: C3L23_08085.
3. Phosphoribosyl-AMP => 5-(5-Phospho-D-ribosylaminoformimino)-1-(5-phosphoribosyl)-imidazole-4-carboxamide. Phosphoribosyl-AMP + H2O <=> 5-(5-Phospho-D-ribosylaminoformimino)-1-(5-phosphoribosyl)-imidazole-4-carboxamide (R04037, EC 3.5.4.19). Catalysed by phosphoribosyl-AMP cyclohydrolase / phosphoribosyl-ATP pyrophosphohydrolase: C3L23_08085.
4. 5-(5-Phospho-D-ribosylaminoformimino)-1-(5-phosphoribosyl)-imidazole-4-carboxamide <=> N-(5'-Phospho-D-1'-ribulosylformimino)-5-amino-1-(5''-phospho-D-ribosyl)-4-imidazolecarboxamide (R04640, EC 5.3.1.16). Catalysed by phosphoribosylformimino-5-aminoimidazole carboxamide ribotide isomerase: hisA (C3L23_00665).
5. N-(5'-Phospho-D-1'-ribulosylformimino)-5-amino-1-(5''-phospho-D-ribosyl)-4-imidazolecarboxamide => D-erythro-1-(Imidazol-4-yl)glycerol 3-phosphate. N-(5'-Phospho-D-1'-ribulosylformimino)-5-amino-1-(5''-phospho-D-ribosyl)-4-imidazolecarboxamide + L-Glutamine <=> D-erythro-1-(Imidazol-4-yl)glycerol 3-phosphate + 1-(5'-Phosphoribosyl)-5-amino-4-imidazolecarboxamide + L-Glutamate (R04558, EC 4.3.2.10). Catalysed by imidazole glycerol-phosphate synthase subunit HisF: C3L23_09375; imidazole glycerol-phosphate synthase subunit HisH: hisH (C3L23_00660).
6. D-erythro-1-(Imidazol-4-yl)glycerol 3-phosphate => 3-(Imidazol-4-yl)-2-oxopropyl phosphate. D-erythro-1-(Imidazol-4-yl)glycerol 3-phosphate <=> 3-(Imidazol-4-yl)-2-oxopropyl phosphate + H2O (R03457, EC 4.2.1.19). Catalysed by imidazoleglycerol-phosphate dehydratase: C3L23_06320.
7. 3-(Imidazol-4-yl)-2-oxopropyl phosphate <=> L-Histidinol phosphate. L-Histidinol phosphate + 2-Oxoglutarate <=> 3-(Imidazol-4-yl)-2-oxopropyl phosphate + L-Glutamate (R03243, EC 2.6.1.9). Catalysed by histidinol-phosphate aminotransferase: C3L23_05640.
8. L-Histidinol phosphate => L-Histidinol. L-Histidinol phosphate + H2O <=> L-Histidinol + Orthophosphate (R03013, EC 3.1.3.15). Catalysed by histidinol-phosphatase (PHP family): C3L23_07655.
9. L-Histidinol => L-Histidinal. L-Histidinol + NAD+ <=> L-Histidinal + NADH + H+ (R03012, EC 1.1.1.23). Catalysed by histidinol dehydrogenase: hisD (C3L23_04555).
10. L-Histidinal => L-Histidine. L-Histidinal + H2O + NAD+ <=> L-Histidine + NADH + H+ (R01163, EC 1.1.1.23). Catalysed by histidinol dehydrogenase: hisD.

This pathway is Histidine metabolism - Nautilia sp. PV-1.
KEGG pathway nap00340
Class: Metabolism > Amino acid metabolism

[Modules complete in this genome]
* Histidine biosynthesis, PRPP => histidine (M00026)
